A KEGG organism pathway
Organism: Apodemus sylvaticus (European woodmouse) (Eukaryotes > Animals > Mammals > Rodents)
Derived from the reference map by orthology, which does not show that the pathway is active here.

Interactions and regulation (reference wiring, genes placed by orthology)
- Tlr4 indirectly activates Ticam1.
- Ticam1 indirectly induces expression of Ifnb1 and Ccl5.
- Ifng activates Ifngr1/Ifngr2.
- Ifngr1/Ifngr2 indirectly activates Nos2.
- Tnf activates Tnfrsf1a.
- Tnfrsf1a indirectly activates Nos2.
- The complex of Tlr6 + Tlr2 activates Myd88.
- Myd88 activates Irak1/Irak4/127692783 [IRAK1].
- Myd88 indirectly activates Nos2.
- Irak1/Irak4/127692783 [IRAK1] activates Traf6.
- Traf6 indirectly activates Map2k4 and Ikbkg/Chuk/Ikbkb.
- Traf6 indirectly activates Mapk1/Mapk3 and Mapk12 group (Mapk12, Mapk11, Mapk14, Mapk13) by phosphorylation.
- Map2k4 activates Mapk8/Mapk9/Mapk10 by phosphorylation.
- Mapk8/Mapk9/Mapk10 activates Fos/Jun by phosphorylation.
- Fos/Jun induces expression of Ifnb1, Ccl5, Tnf and Il12a/Il12b.
- Mapk12 group activates Fos/Jun.
- Mapk12 group indirectly activates Ppp2r1a group (Ppp2r1a, Ppp2r1b, Ppp2r2b, Ppp2r2a, Ppp2r2d, Ppp2r2c, Ppp2cb, Ppp2ca).
- Ppp2r1a group inhibits Irak1/Irak4/127692783 [IRAK1] by dephosphorylation.
- Mapk1/Mapk3 activates Fos/Jun.
- Ikbkg/Chuk/Ikbkb phosphorylates Nfkbia.
- Nfkbia dissociates from Nfkb1/Rela.
- Nfkb1/Rela activates Ppp2r1a group.
- Nfkb1/Rela induces expression of Il1b.
- Tlr9 activates Myd88.
- Calr/127681078 [CALR] inhibits C1qa/C1qb/C1qc.
- Il10 indirectly inhibits Nos2.
- Tgfb1/Tgfb2/Tgfb3 indirectly inhibits Nos2.
- 127694105 [ACE]/127694108 [ACE] inhibits 127665785 [KNG]/127665882 [KNG]/127665913 [KNG].
- 127665785 [KNG]/127665882 [KNG]/127665913 [KNG] activates Bdkrb2.
- Bdkrb2 activates Gna11 group (Gna11, Gna14, Gna15, 127689275 [GNAQ]).
- Gna11 group indirectly activates Plcb2 group (Plcb2, Plcb1, Plcb4, Plcb3).
- Gnai1 group (Gnai1, Gnai3, Gnai2, Gnao1) indirectly activates Plcb2 group.
- Gnal group (Gnal, 127684725 [GNAS], 127686338 [GNAS], 127686341 [GNAS]) indirectly activates Adcy1.
- Pik3r1 group (Pik3r1, Pik3r2, Pik3r3, Pik3cd, Pik3ca, Pik3cb) activates Akt2/Akt1/Akt3 via Phosphatidylinositol-3,4,5-trisphosphate.
- Faslg activates Fas.
- Fas activates Fadd.
- Fadd activates Casp8.
- Fadd binds Cflar.
- Cflar inhibits Casp8.
- Tnfrsf1a indirectly activates Fadd.
- The complex of Tgfbr1 + Tgfbr2 activates Smad2 by phosphorylation.
- Smad2 induces expression of Serpine1.
- Fas indirectly activates Casp8.
- Casp8 indirectly activates Nfkbia.
- Nfkb1/Rela induces expression of Il2.
- The complex of 127690734 [TRAV] + Cd247 group (Cd247, 127689158 [CD3D], 127689156 [CD3E], 127689157 [CD3G]) indirectly activates Casp8.

Genes
- Pik3cd (127681686): phosphatidylinositol-4,5-bisphosphate 3-kinase catalytic subunit alpha/beta/delta [K00922; EC 2.7.1.153]
- Pik3ca (127683433): phosphatidylinositol-4,5-bisphosphate 3-kinase catalytic subunit alpha/beta/delta [K00922; EC 2.7.1.153]
- Pik3cb (127689538): phosphatidylinositol-4,5-bisphosphate 3-kinase catalytic subunit alpha/beta/delta [K00922; EC 2.7.1.153]
- 127694105: angiotensin-converting enzyme [K01283; EC 3.4.15.1]
- 127694108: angiotensin-converting enzyme-like protein Ace3 [K01283; EC 3.4.15.1]
- Fadd (127693499): FAS-associated death domain protein [K02373]
- Nfkb1 (127682655): nuclear factor NF-kappa-B p105 subunit [K02580]
- Pik3r1 (127667050): phosphoinositide-3-kinase regulatory subunit alpha/beta/delta [K02649]
- Pik3r2 (127668454): phosphoinositide-3-kinase regulatory subunit alpha/beta/delta [K02649]
- Pik3r3 (127681120): phosphoinositide-3-kinase regulatory subunit alpha/beta/delta [K02649]
- Tnf (127669947): tumor necrosis factor superfamily, member 2 [K03156]
- Tnfrsf1a (127679225): tumor necrosis factor receptor superfamily member 1A [K03158]
- Traf6 (127685661): TNF receptor-associated factor 6 [K03175; EC 2.3.2.27]
- Ppp2r1a (127674107): (RefSeq) serine/threonine-protein phosphatase 2A 65 kDa regulatory subunit A alpha isoform isoform X1 [K03456]
- Ppp2r1b (127689084): (RefSeq) serine/threonine-protein phosphatase 2A 65 kDa regulatory subunit A beta isoform isoform X1 [K03456]
- 127665785: kininogen-1-like isoform X1 [K03898]
- 127665882: kininogen-1-like isoform X1 [K03898]
- 127665913: kininogen-1-like isoform X1 [K03898]
- Bdkrb2 (127686974): (RefSeq) B2 bradykinin receptor [K03916]
- Serpine1 (127673104): (RefSeq) plasminogen activator inhibitor 1 [K03982]
- C1qa (127681496): complement C1q subcomponent subunit A [K03986]
- C1qb (127681493): complement C1q subcomponent subunit B [K03987]
- C1qc (127681495): complement C1q subcomponent subunit C [K03988]
- C3 (127693065): (RefSeq) complement C3 [K03990]
- Ppp2r2b (127664033): (RefSeq) serine/threonine-protein phosphatase 2A 55 kDa regulatory subunit B beta isoform [K04354]
- Ppp2r2a (127691373): (RefSeq) serine/threonine-protein phosphatase 2A 55 kDa regulatory subunit B alpha isoform [K04354]
- Ppp2r2d (127694711): (RefSeq) serine/threonine-protein phosphatase 2A 55 kDa regulatory subunit B delta isoform isoform X1 [K04354]
- Ppp2r2c (127696561): (RefSeq) protein phosphatase 2, regulatory subunit B, gamma [K04354]
- Mapk1 (127665757): (RefSeq) mitogen-activated protein kinase 1 [K04371; EC 2.7.11.24]
- Mapk3 (127696363): (RefSeq) mitogen-activated protein kinase 3 [K04371; EC 2.7.11.24]
- Fos (127687102): proto-oncogene protein c-fos [K04379]
- Ppp2cb (127668384): (RefSeq) serine/threonine-protein phosphatase 2A catalytic subunit beta isoform isoform X1 [K04382; EC 3.1.3.16]
- Ppp2ca (127693690): (RefSeq) serine/threonine-protein phosphatase 2A catalytic subunit alpha isoform [K04382; EC 3.1.3.16]
- Tgfbr2 (127688430): TGF-beta receptor type-2 [K04388; EC 2.7.11.30]
- Faslg (127697691): (RefSeq) tumor necrosis factor ligand superfamily member 6 [K04389]
- Fas (127688405): tumor necrosis factor receptor superfamily member 6 [K04390]
- Casp8 (127692048): caspase 8 [K04398; EC 3.4.22.61]
- Map2k4 (127693731): mitogen-activated protein kinase kinase 4 [K04430; EC 2.7.12.2]
- Mapk8 (127690613): mitogen-activated protein kinase 8/9/10 (c-Jun N-terminal kinase) [K04440; EC 2.7.11.24]
- Mapk9 (127693530): mitogen-activated protein kinase 8/9/10 (c-Jun N-terminal kinase) [K04440; EC 2.7.11.24]
- Mapk10 (127696261): mitogen-activated protein kinase 8/9/10 (c-Jun N-terminal kinase) [K04440; EC 2.7.11.24]
- Mapk12 (127667557): p38 MAP kinase [K04441; EC 2.7.11.24]
- Mapk11 (127667558): p38 MAP kinase [K04441; EC 2.7.11.24]
- Mapk14 (127669916): p38 MAP kinase [K04441; EC 2.7.11.24]
- Mapk13 (127669983): p38 MAP kinase [K04441; EC 2.7.11.24]
- Jun (127680955): transcription factor AP-1 [K04448]
- Akt2 (127672764): RAC serine/threonine-protein kinase [K04456; EC 2.7.11.1]
- Akt1 (127686902): RAC serine/threonine-protein kinase [K04456; EC 2.7.11.1]
- Akt3 (127697194): RAC serine/threonine-protein kinase [K04456; EC 2.7.11.1]
- Chuk (127687060): inhibitor of nuclear factor kappa-B kinase subunit alpha [K04467; EC 2.7.11.10]
- Smad2 (127664157): mothers against decapentaplegic homolog 2 [K04500]
- Il1b (127685905): interleukin 1 beta [K04519]
- Gnao1 (127672141): (RefSeq) guanine nucleotide-binding protein G(o) subunit alpha isoform X1 [K04534]
- Gnai1 (127678282): (RefSeq) guanine nucleotide-binding protein G(i) subunit alpha-1 [K04630]
- Gnai3 (127682810): (RefSeq) guanine nucleotide-binding protein G(i) subunit alpha-3 [K04630]
- Gnai2 (127688565): (RefSeq) guanine nucleotide-binding protein G(i) subunit alpha-2 [K04630]
- 127684725: neuroendocrine secretory protein 55 [K04632]
- 127686338: guanine nucleotide-binding protein G(s) subunit alpha isoforms XLas [K04632]
- 127686341: guanine nucleotide-binding protein G(s) subunit alpha isoform X1 [K04632]
- Gnal (127663559): (RefSeq) guanine nucleotide-binding protein G(olf) subunit alpha isoform X1 [K04633]
- 127689275: guanine nucleotide-binding protein G(q) subunit alpha [K04634]
- Gna11 (127670814): (RefSeq) guanine nucleotide-binding protein subunit alpha-11 [K04635]
- Gna14 (127689269): (RefSeq) guanine nucleotide-binding protein subunit alpha-14 [K04636]
- Gna15 (127671104): (RefSeq) guanine nucleotide-binding protein subunit alpha-15 isoform X1 [K04637]
- Tgfbr1 (127680783): TGF-beta receptor type-1 [K04674; EC 2.7.11.30]
- Ifng (127670727): interferon gamma [K04687]
- Cflar (127692965): CASP8 and FADD-like apoptosis regulator [K04724]
- Myd88 (127688410): myeloid differentiation primary response protein MyD88 [K04729]
- Irak1 (127674889): interleukin-1 receptor-associated kinase 1 [K04730; EC 2.7.11.1]
- 127692783: interleukin-1 receptor-associated kinase 1 [K04730; EC 2.7.11.1]
- Irak4 (127667473): interleukin-1 receptor-associated kinase 4 [K04733; EC 2.7.11.1]
- Nfkbia (127687319): NF-kappa-B inhibitor alpha [K04734]
- Rela (127692218): transcription factor p65 [K04735]
- Ifngr1 (127674086): interferon gamma receptor 1 [K05132]
- Ifngr2 (127666213): interferon gamma receptor 2 [K05133]
- Il12a (127683279): interleukin 12A [K05406]
- Ifnb1 (127679947): interferon beta [K05415]
- Il12b (127693885): interleukin 12B [K05425]
- Il2 (127682390): interleukin 2 [K05429]
- Il10 (127697868): interleukin 10 [K05443]
- Ticam1 (127692067): toll-like receptor adapter molecule 1 [K05842]
- Plcb2 (127685738): phosphatidylinositol phospholipase C, beta [K05858; EC 3.1.4.11]
- Plcb1 (127685966): phosphatidylinositol phospholipase C, beta [K05858; EC 3.1.4.11]
- Plcb4 (127685968): phosphatidylinositol phospholipase C, beta [K05858; EC 3.1.4.11]
- Plcb3 (127691402): phosphatidylinositol phospholipase C, beta [K05858; EC 3.1.4.11]
- 127689158: T-cell surface glycoprotein CD3 delta chain [K06450]
- 127689156: T-cell surface glycoprotein CD3 epsilon chain [K06451]
- 127689157: T-cell surface glycoprotein CD3 gamma chain [K06452]
- Cd247 (127697567): (RefSeq) T-cell surface glycoprotein CD3 zeta chain isoform X1 [K06453]
- Ikbkb (127668811): inhibitor of nuclear factor kappa-B kinase subunit beta [K07209; EC 2.7.11.10]
- Ikbkg (127675793): inhibitor of nuclear factor kappa-B kinase subunit gamma [K07210]
- Adcy1 (127696442): adenylate cyclase 1 [K08041; EC 4.6.1.1]
- Calr (127672164): calreticulin [K08057]
- 127681078: calreticulin [K08057]
- Tlr2 (127683219): (RefSeq) toll-like receptor 2 [K10159]
- Tlr4 (127680878): toll-like receptor 4 [K10160]
- Tlr9 (127688610): toll-like receptor 9 [K10161]
- Tlr6 (127696351): toll-like receptor 6 [K10169]
- 127690734: T cell receptor alpha chain V region [K10784]
- Ccl5 (127695510): C-C motif chemokine 5 [K12499]
- Nos2 (127693870): nitric-oxide synthase, inducible [K13241; EC 1.14.13.39]
- Tgfb1 (127673103): transforming growth factor beta-1 [K13375]
- Tgfb2 (127697600): transforming growth factor beta-2 [K13376]
- Tgfb3 (127687097): transforming growth factor beta-3 [K13377]

The pathway described above: Chagas disease - Apodemus sylvaticus (European woodmouse)
KEGG pathway asyl05142
Class: Human Diseases > Infectious disease: parasitic
